PlantSEED subsystem: Phenylpropanoids general biosynthesis

Organism: Setaria italica. PlantSEED functional roles with their genes and reactions; genes were assigned by protein similarity to curated Arabidopsis enzymes.

Phenylalanine ammonia-lyase (EC 4.3.1.24)
  genes: Si029093m, Si013348m, Si019385m, Si016504m, Si009345m, Si012256m, Si016467m, Si009509m, Si016475m, Si016478m
  L-Phenylalanine <=> NH3 + (E)-Cinnamate
  L-Tyrosine => NH3 + 4-Coumarate
Trans-cinnamate 4-monooxygenase (EC 1.14.13.11)
  genes: Si022114m, Si016880m, Si001126m
  NADPH + O2 + H+ + (E)-Cinnamate => H2O + NADP + 4-Coumarate
Ferulate-5-hydroxylase (EC 1.14.13.-)
  genes: Si035174m
  NADPH + O2 + H+ + Ferulaldehyde => H2O + NADP + 5-Hydroxyconiferaldehyde
  NADPH + O2 + H+ + Ferulate => H2O + NADP + 5-Hydroxyferulate
Coniferyl-aldehyde dehydrogenase (EC 1.2.1.68)
  genes: Si000743m, Si040073m, Si000898m, Si006255m
  H2O + NADP + Sinapaldehyde => NADPH + 2 H+ + Sinapate
  H2O + NAD + Ferulaldehyde <=> NADH + 2 H+ + Ferulate
  H2O + NADP + Ferulaldehyde <=> NADPH + 2 H+ + Ferulate

Class: Cell wall

MetaCyc pathways covered: ferulate and sinapate biosynthesis; trans-cinnamoyl-CoA biosynthesis; phenylpropanoid biosynthesis, initial reactions